7-cyano-7-deazaguanine biosynthesis in Desulfovibrio fairfieldensis

Class: Purine metabolism. Proteins placed by automatic annotation (unreviewed entries).

Member: 6-carboxytetrahydropterin synthase (EC 4.1.2.50). Genes: AXF13_03180 (A0A109W3S4)
  7,8-dihydroneopterin 3'-triphosphate + H2O = 6-carboxy-5,6,7,8-tetrahydropterin + triphosphate + acetaldehyde + 2 H(+) [RHEA:27966]
Member: 7-cyano-7-deazaguanine synthase (EC 6.3.4.20). Genes: queC (AXF13_07510, A0A109W484)
  7-carboxy-7-carbaguanine + NH4(+) + 2 ATP = 7-cyano-7-carbaguanine + 2 AMP + 2 diphosphate + 2 H(+) [RHEA:27982]
